Organism: Natronolimnobius baerhuensis. Proteins placed by automatic annotation (unreviewed entries).

Sub-pathway: 5-amino-1-(5-phospho-D-ribosyl)imidazole from N(2)-formyl-N(1)-(5-phospho-D-ribosyl)glycinamide
Step 1 of 2: phosphoribosylformylglycinamidine synthase (EC 6.3.5.3). Genes: purS (B2G88_15180, A0A202E671), purL (B2G88_05705, A0A202EDC7)
  N(2)-formyl-N(1)-(5-phospho-beta-D-ribosyl)glycinamide + L-glutamine + ATP + H2O = 2-formamido-N(1)-(5-O-phospho-beta-D-ribosyl)acetamidine + L-glutamate + ADP + phosphate + H(+) [RHEA:17129]
Step 1 of 2: phosphoribosylformylglycinamidine synthase (EC 6.3.5.3); glutaminase (EC 3.5.1.2). Genes: purQ (B2G88_15185, A0A202E658)
  N(2)-formyl-N(1)-(5-phospho-beta-D-ribosyl)glycinamide + L-glutamine + ATP + H2O = 2-formamido-N(1)-(5-O-phospho-beta-D-ribosyl)acetamidine + L-glutamate + ADP + phosphate + H(+) [RHEA:17129]
  L-glutamine + H2O = L-glutamate + NH4(+) [RHEA:15889]
Step 2 of 2: phosphoribosylformylglycinamidine cyclo-ligase (EC 6.3.3.1). Genes: purM (B2G88_05660, A0A202EDF8)
  2-formamido-N(1)-(5-O-phospho-beta-D-ribosyl)acetamidine + ATP = 5-amino-1-(5-phospho-beta-D-ribosyl)imidazole + ADP + phosphate + H(+) [RHEA:23032]

Sub-pathway: 5-amino-1-(5-phospho-D-ribosyl)imidazole-4-carboxylate from 5-amino-1-(5-phospho-D-ribosyl)imidazole (N5-CAIR route)
Step 1 of 2: 5-(carboxyamino)imidazole ribonucleotide synthase (EC 6.3.4.18). Genes: purK (B2G88_10200, A0A202E946)
  5-amino-1-(5-phospho-beta-D-ribosyl)imidazole + hydrogencarbonate + ATP = 5-carboxyamino-1-(5-phospho-D-ribosyl)imidazole + ADP + phosphate + 2 H(+) [RHEA:19317]
Step 2 of 2: 5-(carboxyamino)imidazole ribonucleotide mutase (EC 5.4.99.18). Genes: purE (B2G88_10205, A0A202E8Z9)
  5-carboxyamino-1-(5-phospho-D-ribosyl)imidazole + H(+) = 5-amino-1-(5-phospho-D-ribosyl)imidazole-4-carboxylate [RHEA:13193]

Sub-pathway: 5-amino-1-(5-phospho-D-ribosyl)imidazole-4-carboxamide from 5-amino-1-(5-phospho-D-ribosyl)imidazole-4-carboxylate
Step 1 of 2: phosphoribosylaminoimidazolesuccinocarboxamide synthase (EC 6.3.2.6). Genes: purC (B2G88_15125, A0A202E751)
  5-amino-1-(5-phospho-D-ribosyl)imidazole-4-carboxylate + L-aspartate + ATP = (2S)-2-[5-amino-1-(5-phospho-beta-D-ribosyl)imidazole-4-carboxamido]succinate + ADP + phosphate + 2 H(+) [RHEA:22628]
Step 2 of 2: adenylosuccinate lyase (EC 4.3.2.2). Genes: B2G88_10720 (A0A202EA40)
  (2S)-2-[5-amino-1-(5-phospho-beta-D-ribosyl)imidazole-4-carboxamido]succinate = 5-amino-1-(5-phospho-beta-D-ribosyl)imidazole-4-carboxamide + fumarate [RHEA:23920]
  N(6)-(1,2-dicarboxyethyl)-AMP = fumarate + AMP [RHEA:16853]

Sub-pathway: IMP from 5-formamido-1-(5-phospho-D-ribosyl)imidazole-4-carboxamide
Step 1 of 1: IMP cyclohydrolase (EC 3.5.4.10). Genes: purO (B2G88_13615, A0A202E5G2)
  IMP + H2O = 5-formamido-1-(5-phospho-D-ribosyl)imidazole-4-carboxamide [RHEA:18445]

Sub-pathway: N(1)-(5-phospho-D-ribosyl)glycinamide from 5-phospho-alpha-D-ribose 1-diphosphate
Step 1 of 2: amidophosphoribosyltransferase (EC 2.4.2.14). Genes: purF (B2G88_08635, A0A202E8B8)
  5-phospho-beta-D-ribosylamine + L-glutamate + diphosphate = 5-phospho-alpha-D-ribose 1-diphosphate + L-glutamine + H2O [RHEA:14905]
Step 2 of 2: phosphoribosylamine--glycine ligase (EC 6.3.4.13). Genes: purD (B2G88_04360, A0A202ECT7)
  5-phospho-beta-D-ribosylamine + glycine + ATP = N(1)-(5-phospho-beta-D-ribosyl)glycinamide + ADP + phosphate + H(+) [RHEA:17453]

Pathway: IMP biosynthesis via de novo pathway (purine metabolism) in Natronolimnobius baerhuensis.
